A KEGG organism pathway
Organism: Desulfovibrio desulfuricans ATCC 27774 (Prokaryotes > Bacteria > Thermodesulfobacteriota > Desulfovibrio)
Projected from a reference pathway through KEGG orthologs, so not all of it need apply to this organism.

## Genes
* Ddes_0793: 5-formyltetrahydrofolate cyclo-ligase [K01934; EC 6.3.3.2]
* Ddes_1617: Glycine hydroxymethyltransferase [K00600; EC 2.1.2.1]
* Ddes_1442: homocysteine S-methyltransferase [K00548; EC 2.1.1.13]

This pathway is Folate transport and metabolism - Desulfovibrio desulfuricans ATCC 27774.
KEGG pathway dds04981
Class: Organismal Systems > Digestive system
